Organism: Sequoiadendron giganteum
Source: MapMan bin assignment (PLAZA 5.0)

Genes assigned to this bin (1):
- SEGI_04776

MapMan bin: Protein biosynthesis > ribosome biogenesis > small ribosomal subunit (SSU) > SSU proteome > component RPS11
Identifier: 17.1.3.1.12
Parent bin: Protein biosynthesis > ribosome biogenesis > small ribosomal subunit (SSU) > SSU proteome
